Cysteine and methionine metabolism in unclassified Alistipes (metagenomic species pangenome msp_1209)
Subsystem of Gut microbiome atlas model msp_1209, a genome-scale metabolic model of unclassified Alistipes (metagenomic species pangenome msp_1209). It holds 10 reactions.
The model file names no subsystems; reactions are grouped by the subsystem or pathway that their identifiers have in BiGG, VMH, KEGG or MetaCyc, so a group may be only a fragment of its pathway.

reaction | equation | compartment | EC | gene rule | PMID
rxn00645: L-Cysteine:oxygen oxidoreductase | O2 + L-Cysteine => H+ + 3-Sulfinoalanine | cytosol | 1.13.11.20 | - | -
rxn00693: 5-Methyltetrahydrofolate:L-homocysteine S-methyltransferase | 5-Methyltetrahydrofolate + Homocysteine => L-Methionine + Tetrahydrofolate | cytosol | 2.1.1.13, 2.1.1.14 | - | -
rxn00126: ATP:L-methione S-adenosyltransferase | H2O + ATP + L-Methionine <=> Phosphate + PPi + S-Adenosyl-L-methionine | cytosol | 2.5.1.6 | - | -
rxn06799: S-Adenosyl-L-methionine:DNA (cytosine-5-)-methyltransferase | S-Adenosyl-L-methionine + DNA cytosine => S-Adenosyl-homocysteine + H+ + DNA 5-methylcytosine | cytosol | 2.1.1.37 | - | -
rxn00143: S-Adenosyl-L-homocysteine homocysteinylribohydrolase | H2O + S-Adenosyl-homocysteine <=> Adenine + S-Ribosylhomocysteine | cytosol | 3.2.2.9 | - | -
rxn01303: Acetyl-CoA:L-homoserine O-acetyltransferase | Acetyl-CoA + L-Homoserine => CoA + O-Acetyl-L-homoserine | cytosol | 2.3.1.31 | - | -
rxn07450: L-cysteate bisulfite-lyase (deaminating) | H2O + L-Cysteate => NH3 + Pyruvate + Sulfite | cytosol | 4.4.1.25 | - | -
rxn00647: L-Cysteine:2-oxoglutarate aminotransferase | 2-Oxoglutarate + L-Cysteine <=> L-Glutamate + Mercaptopyruvate | cytosol | 2.6.1.3, 2.6.1.1 | - | -
rxn01757: L-Cysteate:2-oxoglutarate aminotransferase | 2-Oxoglutarate + L-Cysteate <=> L-Glutamate + 3-Sulfopyruvate | cytosol | 2.6.1.1 | - | -
rxn01906: 3-Sulfino-L-alanine:2-oxoglutarate aminotransferase | L-Glutamate + 3-Sulfinopyruvate => 2-Oxoglutarate + 3-Sulfinoalanine | cytosol | 2.6.1.1 | - | -